Organism: Sulfidibacter corallicola. Proteins placed by automatic annotation (unreviewed entries).

Sub-pathway: pyridoxine 5'-phosphate from D-erythrose 4-phosphate
Step 3 of 5: phosphoserine transaminase (EC 2.6.1.52). Genes: serC (J3U87_00910, A0A8A4TN76)
  4-(phosphooxy)-L-threonine + 2-oxoglutarate = (R)-3-hydroxy-2-oxo-4-phosphooxybutanoate + L-glutamate [RHEA:16573]
  O-phospho-L-serine + 2-oxoglutarate = 3-phosphooxypyruvate + L-glutamate [RHEA:14329]

Pathway: pyridoxine 5'-phosphate biosynthesis (cofactor biosynthesis) in Sulfidibacter corallicola.
